# Vitamin B6 metabolism - Enterobacter sichuanensis
KEGG pathway esh00750
Organism: Enterobacter sichuanensis (Prokaryotes > Bacteria > Enterobacteria > Enterobacter)
Projected from a reference pathway through KEGG orthologs, so not all of it need apply to this organism.
Class: Metabolism > Metabolism of cofactors and vitamins

Pyridoxal phosphate biosynthesis, erythrose-4P => pyridoxal-P (module M00124, complete in this genome):
(1) D-Erythrose 4-phosphate <=> 4-Phospho-D-erythronate. D-Erythrose 4-phosphate + NAD+ + H2O <=> 4-Phospho-D-erythronate + NADH + H+ (R01825, EC 1.2.1.72). Catalysed by D-erythrose 4-phosphate dehydrogenase: C1N69_18905.
(2) 4-Phospho-D-erythronate <=> 2-Oxo-3-hydroxy-4-phosphobutanoate. 4-Phospho-D-erythronate + NAD+ <=> 2-Oxo-3-hydroxy-4-phosphobutanoate + NADH + H+ (R04210, EC 1.1.1.290). Catalysed by erythronate-4-phosphate dehydrogenase: C1N69_16040.
(3) 2-Oxo-3-hydroxy-4-phosphobutanoate <=> O-Phospho-4-hydroxy-L-threonine. O-Phospho-4-hydroxy-L-threonine + 2-Oxoglutarate <=> 2-Oxo-3-hydroxy-4-phosphobutanoate + L-Glutamate (R05085, EC 2.6.1.52). Catalysed by phosphoserine aminotransferase: C1N69_07490.
(4) O-Phospho-4-hydroxy-L-threonine => 2-Amino-3-oxo-4-phosphonooxybutyrate. O-Phospho-4-hydroxy-L-threonine + NAD+ <=> 2-Amino-3-oxo-4-phosphonooxybutyrate + NADH + H+ (R05681, EC 1.1.1.262). Catalysed by 4-hydroxythreonine-4-phosphate dehydrogenase: pdxA (C1N69_03355).
(5) 2-Amino-3-oxo-4-phosphonooxybutyrate => 3-Amino-2-oxopropyl phosphate. 2-Amino-3-oxo-4-phosphonooxybutyrate <=> 3-Amino-2-oxopropyl phosphate + CO2 (R07406, EC 1.1.1.262). Catalysed by 4-hydroxythreonine-4-phosphate dehydrogenase: pdxA.
(6) 3-Amino-2-oxopropyl phosphate => Pyridoxine phosphate. 3-Amino-2-oxopropyl phosphate + 1-Deoxy-D-xylulose 5-phosphate <=> Pyridoxine phosphate + Orthophosphate + 2 H2O (R05838, EC 2.6.99.2). Catalysed by pyridoxine 5-phosphate synthase: C1N69_17040.
(7) Pyridoxine phosphate => Pyridoxal phosphate. Pyridoxine phosphate + Oxygen <=> Hydrogen peroxide + Pyridoxal phosphate (R00278, EC 1.4.3.5). Catalysed by pyridoxamine 5'-phosphate oxidase: pdxH (C1N69_09855).

Further reactions:
  O-Phospho-4-hydroxy-L-threonine => 4-Hydroxy-L-threonine. O-Phospho-4-hydroxy-L-threonine + H2O <=> 4-Hydroxy-L-threonine + Orthophosphate (R05086, EC 4.2.3.1). Catalysed by threonine synthase: C1N69_03195.
  Pyridoxine <=> Pyridoxal. Pyridoxine + NADP+ <=> Pyridoxal + NADPH + H+ (R01708, EC 1.1.1.65). Catalysed by pyridoxine 4-dehydrogenase: C1N69_10080.
  Pyridoxal => Pyridoxal phosphate. ATP + Pyridoxal <=> ADP + Pyridoxal phosphate (R00174, EC 2.7.1.35). Catalysed by pyridoxine kinase: C1N69_09865, pdxK (C1N69_16375).
  Pyridoxal phosphate => Pyridoxal. Pyridoxal phosphate + H2O <=> Pyridoxal + Orthophosphate (R00173, EC 3.1.3.74). Catalysed by pyridoxal phosphatase: C1N69_06590; sugar-phosphatase / pyridoxal phosphatase: C1N69_22045.
  Pyridoxine <=> Pyridoxal. Pyridoxine + Oxygen <=> Pyridoxal + Hydrogen peroxide (R01711, EC 1.4.3.5). Catalysed by pyridoxamine 5'-phosphate oxidase: pdxH.
  Pyridoxine => Pyridoxine phosphate. ATP + Pyridoxine <=> ADP + Pyridoxine phosphate (R01909, EC 2.7.1.35). Catalysed by pyridoxine kinase: C1N69_09865, pdxK.
  Pyridoxine phosphate => Pyridoxine. Pyridoxine + Orthophosphate <=> Pyridoxine phosphate + H2O (R01911, EC 3.1.3.74). Catalysed by sugar-phosphatase / pyridoxal phosphatase: C1N69_22045.
  Pyridoxamine phosphate => Pyridoxal phosphate. Pyridoxamine phosphate + H2O + Oxygen <=> Pyridoxal phosphate + Ammonia + Hydrogen peroxide (R00277, EC 1.4.3.5). Catalysed by pyridoxamine 5'-phosphate oxidase: pdxH.
  Pyridoxamine <=> Pyridoxal. Pyridoxamine + H2O + Oxygen <=> Pyridoxal + Ammonia + Hydrogen peroxide (R01710, EC 1.4.3.5). Catalysed by pyridoxamine 5'-phosphate oxidase: pdxH.
  Pyridoxamine => Pyridoxamine phosphate. ATP + Pyridoxamine <=> ADP + Pyridoxamine phosphate (R02493, EC 2.7.1.35). Catalysed by pyridoxine kinase: C1N69_09865, pdxK.

Compounds on the reference map, across all species:
Pyridoxal phosphate; L-Glutamine; D-Ribose 5-phosphate; D-Glyceraldehyde 3-phosphate; Succinate semialdehyde; Pyridoxal; Glycolaldehyde; D-Erythrose 4-phosphate; Pyridoxine; Pyridoxamine; Pyridoxine phosphate; Pyridoxamine phosphate; 4-Pyridoxate; 4-Pyridoxolactone; 2-(Acetamidomethylene)succinate; 3-Hydroxy-2-methylpyridine-5-carboxylate; 4-Phospho-D-erythronate; 2-(Hydroxymethyl)-4-oxobutanoate; 3-Hydroxy-2-methylpyridine-4,5-dicarboxylate; 2-(Hydroxymethyl)-3-(acetamidomethylene)succinate; 3-Hydroxy-4-hydroxymethyl-2-methylpyridine-5-carboxylate; 2-Methyl-3-hydroxy-5-formylpyridine-4-carboxylate; Isopyridoxal; 5-Pyridoxolactone; 2-Oxo-3-hydroxy-4-phosphobutanoate; O-Phospho-4-hydroxy-L-threonine; 4-Hydroxy-L-threonine; 2-Amino-3-oxo-4-phosphonooxybutyrate; 3-Amino-2-oxopropyl phosphate

Modules complete in this genome:
  Pyridoxal phosphate biosynthesis, erythrose-4P => pyridoxal-P (M00124)

Related pathways:
  Glycolysis / Gluconeogenesis; Pentose phosphate pathway; Glyoxylate and dicarboxylate metabolism; Butanoate metabolism; Thiamine metabolism
